Cell cycle organisation > DNA replication > preinitiation > MCM replicative DNA helicase complex > associated component BICE1
Aquilegia oxysepala, MapMan bin assignment (PLAZA 5.0)

Identifier: 13.2.1.2.8
Parent bin: Cell cycle organisation > DNA replication > preinitiation > MCM replicative DNA helicase complex

Genes assigned to this bin (1):
- Aqoxy7G03057
